Organism: Mycobacterium angelicum. Proteins placed by automatic annotation (unreviewed entries).

Sub-pathway: L-glutamate from L-proline
Step 1 of 2: proline dehydrogenase (EC 1.5.5.2). Genes: BST12_26135 (A0A1W9ZB56)
  L-proline + a quinone = (S)-1-pyrroline-5-carboxylate + a quinol + H(+) [RHEA:23784]
Step 2 of 2: L-glutamate gamma-semialdehyde dehydrogenase (EC 1.2.1.88). Genes: BST12_26130 (A0A1W9ZC61)
  L-glutamate 5-semialdehyde + NAD(+) + H2O = L-glutamate + NADH + 2 H(+) [RHEA:30235]

Pathway: L-proline degradation into L-glutamate (amino-acid degradation) in Mycobacterium angelicum.
